Organism: Ailuropoda melanoleuca. Proteins placed by automatic annotation (unreviewed entries).

Sub-pathway: L-serine from 3-phospho-D-glycerate
Step 1 of 3: phosphoglycerate dehydrogenase (EC 1.1.1.95). Genes: PHGDH (D2HZW5), ENSAMEG00000029544.1 (A0A7N5KQA2)
  (2R)-3-phosphoglycerate + NAD(+) = 3-phosphooxypyruvate + NADH + H(+) [RHEA:12641]
Step 3 of 3: phosphoserine phosphatase (EC 3.1.3.3). Genes: PSPH (G1MCE0)
  O-phospho-L-serine + H2O = L-serine + phosphate [RHEA:21208]
  O-phospho-D-serine + H2O = D-serine + phosphate [RHEA:24873]

Pathway: L-serine biosynthesis (amino-acid biosynthesis) in Ailuropoda melanoleuca.
